N-glycan degradation in Prevotella denticola CRIS 18C A
Subsystem of AGORA2 Prevotella denticola CRIS 18C A, a genome-scale metabolic model of Prevotella denticola CRIS 18C A, version 2.01. It holds 5 reactions and 12 genes.
Reactions are grouped by the subsystem they have in other AGORA2 strains.

reaction | equation | compartment | EC | gene rule | PMID
ANH: Acylneuraminyl hydrolase | N-acetylneuraminate + GT1b ⇌ GQ1 + H2O | cytoplasm | - | HMPREF9303_RS06585 or WP_004353423.1 | -
ANMNLH: Acylneuraminyl hydrolase | N-acetylneuraminate + D-galactosyl-N-acylsphingosine + H+ ⇌ N-Acetylneuraminyl-Galactosylceramide + H2O | cytoplasm | - | HMPREF9303_RS06585 or WP_004353423.1 | -
DFHL: D-Fuconate hydro-lyase | D-Fuconate ⇌ 2-Dehydro-3-deoxy-D-fuconate + H2O | cytoplasm | - | WP_036875948.1 or WP_004353705.1 | -
GAGDGGCGH: D-Galactosyl-N-acetyl-D-galactosaminyl-(N-acetylneuraminyl)-D- galactosyl-D-glucosylceramide galactohydrolase | ganglioside GM1 + H2O ⇌ N-Acetyl-D-galactosaminyl-1,4-beta-N-acetylneuraminyl-2,3-alpha-D- galactosyl-1,4-beta-D-glucosylceramide + D-Galactose | cytoplasm | - | HMPREF9303_RS01435 or WP_036877035.1 or WP_004351665.1 or HMPREF9303_RS09180 or HMPREF9303_RS08310 or WP_004354106.1 | -
GALGGT: UDP-alpha-D-galactose:D-galactosyl-(1->4)-beta-D-glucosyl-R 3-beta-galactosyltransferase | D-Galactosyl-1,4-beta-D-glucosyl-R + UDP-D-galactose(2-) ⇌ D-Galactosyl-1,3-beta-D-galactosyl-1,4-beta-D-glucosyl-R + H+ + UDP | cytoplasm | - | WP_004351607.1 or HMPREF9303_RS01365 | -

Genes: HMPREF9303_RS06585, WP_004353423.1, WP_036875948.1, WP_004353705.1, HMPREF9303_RS01435, WP_036877035.1, WP_004351665.1, HMPREF9303_RS09180, HMPREF9303_RS08310, WP_004354106.1, WP_004351607.1, HMPREF9303_RS01365